L-proline degradation into L-glutamate in [Bacillus] selenitireducens MLS10

Class: Amino-acid degradation. Proteins placed by automatic annotation (unreviewed entries).

Sub-pathway: L-glutamate from L-proline
Step 1 of 2: proline dehydrogenase (EC 1.5.5.2). Genes: Bsel_0522 (D6XXY5)
  L-proline + a quinone = (S)-1-pyrroline-5-carboxylate + a quinol + H(+) [RHEA:23784]
Step 2 of 2: L-glutamate gamma-semialdehyde dehydrogenase (EC 1.2.1.88). Genes: rocA (Bsel_0520, D6XXY3)
  L-glutamate 5-semialdehyde + NAD(+) + H2O = L-glutamate + NADH + 2 H(+) [RHEA:30235]
